A KEGG organism pathway
Organism: Borrelia hermsii DAH (Prokaryotes > Bacteria > Spirochaetota > Borrelia)
The steps and any description are KEGG's general ones. This genome's genes are matched to them by orthology.

Reaction sequence 1
1. Acetyl-CoA <=> Acetyl phosphate. Acetyl-CoA + Orthophosphate <=> CoA + Acetyl phosphate (R00230, EC 2.3.1.8). Catalysed by phosphate acetyltransferase: BH0589.
2. Acetyl phosphate <=> Acetate. ATP + Acetate <=> ADP + Acetyl phosphate (R00315, EC 2.7.2.1). Catalysed by acetate kinase: BH0622.

Further reactions
Acetoacetyl-CoA => Acetyl-CoA. 2 Acetyl-CoA <=> CoA + Acetoacetyl-CoA (R00238, EC 2.3.1.9). Catalysed by acetyl-CoA C-acetyltransferase: BH0109.
10-Formyltetrahydrofolate => 5,10-Methenyltetrahydrofolate. 5,10-Methenyltetrahydrofolate + H2O <=> 10-Formyltetrahydrofolate + H+ (R01655, EC 3.5.4.9). Catalysed by methylenetetrahydrofolate dehydrogenase (NADP+) / methenyltetrahydrofolate cyclohydrolase: BH0026.
5,10-Methenyltetrahydrofolate => 5,10-Methylenetetrahydrofolate. 5,10-Methylenetetrahydrofolate + NADP+ <=> 5,10-Methenyltetrahydrofolate + NADPH (R01220, EC 1.5.1.5). Catalysed by methylenetetrahydrofolate dehydrogenase (NADP+) / methenyltetrahydrofolate cyclohydrolase: BH0026.

This pathway is Carbon fixation pathways in prokaryotes - Borrelia hermsii DAH.
KEGG pathway bhr00720
Class: Metabolism > Energy metabolism

Modules complete in this genome
Phosphate acetyltransferase-acetate kinase pathway, acetyl-CoA => acetate (M00579)
